EMBL GEMs Polaribacter haliotis RA4 7: Methionine Metabolism
Organism: Polaribacter haliotis RA4 7
19 reactions and 15 genes.
The model file names no subsystems; reactions are grouped by the subsystem or pathway that their identifiers have in BiGG, VMH, KEGG or MetaCyc, so a group may be only a fragment of its pathway.

reaction | equation | compartment | EC | gene rule | PMID
HSERTA: Homoserine O trans acetylase | Acetyl-CoA + L-Homoserine ⇌ Coenzyme A + O Acetyl L homoserine | cytosol | 2.3.1.31 | - | -
AHSERL2: O acetylhomoserine  thiol  lyase | Hydrogen sulfide + O Acetyl L homoserine → Acetate + H+ + L-Homocysteine | cytosol | 2.5.1.49 | WP_088353899.1 or WP_088355355.1 | -
AHCi: Adenosylhomocysteinase | S-Adenosyl-L-homocysteine + H2O ⇌ Adenosine + L-Homocysteine | cytosol | 3.3.1.1 | WP_088354862.1 | -
CYSTS: Cystathionine beta synthase | L-Homocysteine + L-Serine → L-Cystathionine + H2O | cytosol | 4.2.1.22 | WP_088352864.1 or WP_088353748.1 | -
CYSTGL: Cystathionine g lyase | L-Cystathionine + H2O → 2-Oxobutanoate + L-Cysteine + Ammonium | cytosol | 4.4.1.1 | WP_088353899.1 | -
METB1: Metb1 | L-Cysteine + O Acetyl L homoserine → Acetate + L-Cystathionine + H+ | cytosol | 2.5.1.48 | WP_088353899.1 | -
SHSL1: O-succinylhomoserine lyase (L-cysteine) | L-Cysteine + O-Succinyl-L-homoserine → L-Cystathionine + H+ + Succinate | cytosol | 2.5.1.48 | WP_088353899.1 or WP_088355355.1 or (WP_088353899.1 and WP_088355357.1) | -
METS: Methionine synthase | 5-Methyltetrahydrofolate + L-Homocysteine → H+ + L-Methionine + 5,6,7,8-Tetrahydrofolate | cytosol | 2.1.1.13 | WP_088355371.1 | -
METAT: Methionine adenosyltransferase | ATP + H2O + L-Methionine → S-Adenosyl-L-methionine + Phosphate + Diphosphate | cytosol | 2.5.1.6 | WP_088355354.1 | -
CYTOM: Cytosine 5 methyltransferase | S-Adenosyl-L-methionine + Cytosine ⇌ S-Adenosyl-L-homocysteine + H+ + 5-Methylcytosine | cytosol | 2.1.1.37 | - | -
METGL: Methionine g lyase | H2O + L-Methionine → 2-Oxobutanoate + Ammonium + Methanethiol | cytosol | 4.4.1.11 | WP_088355357.1 | -
METOX1s: Methionine oxidation (spontaneous) | Hydrogen peroxide + L-Methionine → H2O + L-Methionine Sulfoxide | cytosol | - | none (spontaneous) | -
METSOXR1: L-methionine-S-oxide reductase | L-Methionine Sulfoxide + Reduced thioredoxin → H2O + L-Methionine + Oxidized thioredoxin | cytosol | 1.8.4.14 | WP_088353679.1 or WP_088353833.1 or (WP_088352599.1 and WP_088353833.1) or (WP_088352599.1 and WP_088355034.1) or (WP_088353833.1 and WP_088354810.1) or (WP_088353833.1 and WP_088355373.1) or (WP_088355034.1 and WP_088355373.1) | -
METOX2s: Methionine oxidation 2 (spontaneous) | Hydrogen peroxide + L-Methionine → H2O + L-methionine-R-sulfoxide | cytosol | - | none (spontaneous) | -
METSOXR2: L-methionine-R-sulfoxide reductase | L-methionine-R-sulfoxide + Reduced thioredoxin → H2O + L-Methionine + Oxidized thioredoxin | cytosol | 1.8.4.14 | WP_088353679.1 or (WP_088352599.1 and WP_088353834.1) or (WP_088353834.1 and WP_088354810.1) or (WP_088353834.1 and WP_088355373.1) | -
METS_1: METS | 5-Methyltetrahydrofolate + L-Homocysteine → L-Methionine + 5,6,7,8-Tetrahydrofolate | cytosol | 2.1.1.13 | WP_088355371.1 | -
HSST: Homoserine O-succinyltransferase | L-Homoserine + Succinyl-CoA → Coenzyme A + O-Succinyl-L-homoserine | cytosol | 2.3.1.46 | - | -
SHSL2r: O-succinylhomoserine lyase (H2S) | Hydrogen sulfide + O-Succinyl-L-homoserine → H+ + L-Homocysteine + Succinate | cytosol | 2.5.1.48 | WP_088353899.1 | -
SHSL4r: O succinylhomoserine lyase  elimination   reversible | H2O + O-Succinyl-L-homoserine → 2-Oxobutanoate + H+ + Ammonium + Succinate | cytosol | 4.2.99.9 | WP_088353899.1 or (WP_088353899.1 and WP_088355357.1) | -